A KEGG organism pathway
Organism: Pseudoalteromonas spongiae (Prokaryotes > Bacteria > other Gammaproteobacteria > Pseudoalteromonas)
Derived from the reference map by orthology, which does not show that the pathway is active here.

Interactions and regulation (reference wiring, genes placed by orthology):
Key: -> activation, -| inhibition, => induced expression, =| repressed expression, --- binding, -+- dissociation, ..> indirect effect, -/- lost interaction, ... state change.
iscS/PSPO_a1363 [iscS] -> sseA
iscS/PSPO_a1363 [iscS] -> tusA
tusA -> tusD
tusD -> tusC; tusE
tusE -> mnmA (binding/association)
iscS/PSPO_a1363 [iscS] -> moeB
PSPO_a1747 [tusB] -> tusC
iscS/PSPO_a1363 [iscS] -> thiI

Genes:
iscS (PSPO_a2553): cysteine desulfurase [K04487; EC 2.8.1.7]
PSPO_a1363: hypothetical protein [K04487; EC 2.8.1.7]
sseA (PSPO_a2706): thiosulfate/3-mercaptopyruvate sulfurtransferase [K01011; EC 2.8.1.1, 2.8.1.2]
tusA (PSPO_a0010): tRNA 2-thiouridine synthesizing protein A [K04085; EC 2.8.1.-]
PSPO_a1747: hypothetical protein [K07237]
tusC (PSPO_a1746): tRNA 2-thiouridine synthesizing protein C [K07236]
tusD (PSPO_a1745): tRNA 2-thiouridine synthesizing protein D [K07235; EC 2.8.1.-]
tusE (PSPO_a1748): tRNA 2-thiouridine synthesizing protein E [K11179; EC 2.8.1.-]
mnmA (PSPO_a1541): tRNA-specific 2-thiouridylase [K00566; EC 2.8.1.13]
moeB (PSPO_a0466): adenylyltransferase and sulfurtransferase [K21029; EC 2.7.7.80]
thiI (PSPO_a2744): thiamine biosynthesis protein ThiI [K03151; EC 2.8.1.4]
PSPO_a0463: hypothetical protein [K03154]

The pathway described above: Sulfur relay system - Pseudoalteromonas spongiae
KEGG pathway pspo04122
Class: Genetic Information Processing > Folding, sorting and degradation

Ubiquitin and ubiquitin-like proteins (Ubls) are signalling messengers that control many cellular functions, such as cell proliferation, apoptosis, and DNA repair. It is suggested that Ub-protein modification evolved from prokaryotic sulfurtransfer systems. Molybdenum cofactor (Moco) and thiamin are sulfur-containing cofactors whose biosynthesis includes a key sulfur transfer step that uses unique sulfur carrier proteins, MoaD and ThiS. Ubiquitin, MoaD, and ThiS are all structurally related proteins whose C-termini are activated through adenylation by homologous E1-like enzymes. s2T biosynthesis may share similar chemistry with Moco and thiamin synthesis. In Saccharomyces cerevisiae, Urm1 and Uba4 function as part of a ubl protein conjugation system, though they have sequence homology to bacterial sulfur-transfer enzymes and the ability to function in sulfur transfer.
